A KEGG organism pathway
Organism: Chryseobacterium daecheongense (Prokaryotes > Bacteria > Bacteroidota > Chryseobacterium)
Projected from a reference pathway through KEGG orthologs, so not all of it need apply to this organism.

[Reaction sequence 1]
1) UMP <=> UDP. ATP + UMP <=> ADP + UDP (R00158, EC 2.7.4.22). Catalysed by uridylate kinase: pyrH (MUU74_14120).
2) UDP <=> UTP. ATP + UDP <=> ADP + UTP (R00156, EC 2.7.4.6). Catalysed by nucleoside-diphosphate kinase: MUU74_14790.
3) UTP => CTP. ATP + UTP + Ammonia <=> ADP + Orthophosphate + CTP (R00571, EC 6.3.4.2). Catalysed by CTP synthase: MUU74_07915. Alternatively: ATP + UTP + L-Glutamine + H2O <=> ADP + Orthophosphate + CTP + L-Glutamate (R00573, EC 6.3.4.2). Catalysed by CTP synthase: MUU74_07915.
4) CTP <=> CDP. ATP + CDP <=> ADP + CTP (R00570, EC 2.7.4.6). Catalysed by nucleoside-diphosphate kinase: MUU74_14790.

[Reaction sequence 2]
1) ADP => dADP. dADP + Thioredoxin disulfide + H2O <=> Thioredoxin + ADP (R02017, EC 1.17.4.1). Catalysed by ribonucleoside-diphosphate reductase alpha chain: MUU74_09230; ribonucleoside-diphosphate reductase beta chain: MUU74_09240.
2) dADP => dATP. ATP + dADP <=> ADP + dATP (R01137, EC 2.7.4.6). Catalysed by nucleoside-diphosphate kinase: MUU74_14790.
3) New starting compound: GDP => dGDP. dGDP + Thioredoxin disulfide + H2O <=> GDP + Thioredoxin (R02019, EC 1.17.4.1). Catalysed by ribonucleoside-diphosphate reductase alpha chain: MUU74_09230; ribonucleoside-diphosphate reductase beta chain: MUU74_09240.
4) dGDP => dGTP. ATP + dGDP <=> ADP + dGTP (R01857, EC 2.7.4.6). Catalysed by nucleoside-diphosphate kinase: MUU74_14790.
5) New starting compound: CDP => dCDP. dCDP + Thioredoxin disulfide + H2O <=> Thioredoxin + CDP (R02024, EC 1.17.4.1). Catalysed by ribonucleoside-diphosphate reductase alpha chain: MUU74_09230; ribonucleoside-diphosphate reductase beta chain: MUU74_09240.
6) dCDP <=> dCTP. ATP + dCDP <=> ADP + dCTP (R02326, EC 2.7.4.6). Catalysed by nucleoside-diphosphate kinase: MUU74_14790.
7) New starting compound: UDP => dUDP. dUDP + Thioredoxin disulfide + H2O <=> Thioredoxin + UDP (R02018, EC 1.17.4.1). Catalysed by ribonucleoside-diphosphate reductase alpha chain: MUU74_09230; ribonucleoside-diphosphate reductase beta chain: MUU74_09240.
8) dUDP <=> dUTP. ATP + dUDP <=> ADP + dUTP (R02331, EC 2.7.4.6). Catalysed by nucleoside-diphosphate kinase: MUU74_14790.

[Further reactions]
* L-Glutamine => Carbamoyl phosphate. 2 ATP + L-Glutamine + HCO3- + H2O <=> 2 ADP + Orthophosphate + L-Glutamate + Carbamoyl phosphate (R00575, EC 6.3.5.5). Catalysed by carbamoyl-phosphate synthase large subunit: carB (MUU74_15280); carbamoyl-phosphate synthase small subunit: MUU74_15290.
* Carbamoyl phosphate => N-Carbamoyl-L-aspartate. Carbamoyl phosphate + L-Aspartate <=> Orthophosphate + N-Carbamoyl-L-aspartate (R01397, EC 2.1.3.2). Catalysed by aspartate carbamoyltransferase catalytic subunit: MUU74_15295.
* N-Carbamoyl-L-aspartate <=> (S)-Dihydroorotate. (S)-Dihydroorotate + H2O <=> N-Carbamoyl-L-aspartate (R01993, EC 3.5.2.3). Catalysed by dihydroorotase: MUU74_02580.
* (S)-Dihydroorotate <=> Orotate. (S)-Dihydroorotate + Quinone <=> Orotate + Hydroquinone (R01868, EC 1.3.5.2). Catalysed by dihydroorotate dehydrogenase: MUU74_04125.
* Orotate + 5-Phospho-alpha-D-ribose 1-diphosphate <=> Orotidine 5'-phosphate. Orotidine 5'-phosphate + Diphosphate <=> Orotate + 5-Phospho-alpha-D-ribose 1-diphosphate (R01870, EC 2.4.2.10). Catalysed by uridine monophosphate synthetase: pyrF (MUU74_08425).
* Orotidine 5'-phosphate => UMP. Orotidine 5'-phosphate <=> UMP + CO2 (R00965, EC 4.1.1.23). Catalysed by uridine monophosphate synthetase: pyrF.
* dTDP <=> dTTP. ATP + dTDP <=> ADP + dTTP (R02093, EC 2.7.4.6). Catalysed by nucleoside-diphosphate kinase: MUU74_14790.
* Uracil => UMP. UMP + Diphosphate <=> Uracil + 5-Phospho-alpha-D-ribose 1-diphosphate (R00966, EC 2.4.2.9). Catalysed by uracil phosphoribosyltransferase: upp (MUU74_08790).
* UMP => Uridine. UMP + H2O <=> Uridine + Orthophosphate (R00963, EC 3.1.3.5). Catalysed by 5'-nucleotidase: MUU74_01395; 5'/3'-nucleotidase: surE (MUU74_05050).
* Uridine => UMP. ATP + Uridine <=> ADP + UMP (R00964, EC 2.7.1.48). Catalysed by uridine kinase: udk (MUU74_12860).
* Uridine => UMP. UTP + Uridine <=> UDP + UMP (R00967). Catalysed by uridine kinase: udk.
* Uridine => UMP. GTP + Uridine <=> GDP + UMP (R00968, EC 2.7.1.48). Catalysed by uridine kinase: udk.
* Uridine => UMP. ITP + Uridine <=> IDP + UMP (R00970). Catalysed by uridine kinase: udk.
* Uridine <=> Uracil. Uridine + Orthophosphate <=> Uracil + alpha-D-Ribose 1-phosphate (R01876, EC 2.4.2.3). Catalysed by uridine phosphorylase: MUU74_14545.
* Uridine => UMP. dGTP + Uridine <=> dGDP + UMP (R01880). Catalysed by uridine kinase: udk.
* Uridine => UMP. dTTP + Uridine <=> dTDP + UMP (R02097). Catalysed by uridine kinase: udk.
* Uridine => UMP. dCTP + Uridine <=> dCDP + UMP (R02327). Catalysed by uridine kinase: udk.
* Uridine => UMP. dUTP + Uridine <=> dUDP + UMP (R02332). Catalysed by uridine kinase: udk.
* dUMP => Deoxyuridine. dUMP + H2O <=> Deoxyuridine + Orthophosphate (R02102, EC 3.1.3.5). Catalysed by 5'-nucleotidase: MUU74_01395; 5'/3'-nucleotidase: surE.
* Deoxyuridine => dUMP. ATP + Deoxyuridine <=> ADP + dUMP (R02099, EC 2.7.1.21). Catalysed by thymidine kinase: MUU74_05095.
* Deoxyuridine <=> Uracil. Deoxyuridine + Orthophosphate <=> Uracil + 2-Deoxy-D-ribose 1-phosphate (R02484, EC 2.4.2.3). Catalysed by uridine phosphorylase: MUU74_14545.
* dTMP => Thymidine. dTMP + H2O <=> Thymidine + Orthophosphate (R01569, EC 3.1.3.5). Catalysed by 5'-nucleotidase: MUU74_01395; 5'/3'-nucleotidase: surE.
* Thymidine => dTMP. ATP + Thymidine <=> ADP + dTMP (R01567, EC 2.7.1.21). Catalysed by thymidine kinase: MUU74_05095.
* dTTP => dTMP. dTTP + H2O <=> dTMP + Diphosphate (R11323, EC 3.6.1.-). Catalysed by nucleoside triphosphate pyrophosphatase: MUU74_05175.
* UTP => UMP. UTP + H2O <=> UMP + Diphosphate (R00662, EC 3.6.1.-). Catalysed by nucleoside triphosphate pyrophosphatase: MUU74_05175.
* UTP => dUTP. UTP + Formate <=> dUTP + CO2 + H2O (R11635, EC 1.1.98.6). Catalysed by ribonucleoside-triphosphate reductase (formate): nrdD (MUU74_17580).
* CTP => CMP. CTP + H2O <=> CMP + Diphosphate (R00515, EC 3.6.1.-). Catalysed by nucleoside triphosphate pyrophosphatase: MUU74_05175.
* Cytidine => CMP. ATP + Cytidine <=> ADP + CMP (R00513, EC 2.7.1.48). Catalysed by uridine kinase: udk.
* CMP => Cytidine. CMP + H2O <=> Cytidine + Orthophosphate (R00511, EC 3.1.3.5). Catalysed by 5'-nucleotidase: MUU74_01395; 5'/3'-nucleotidase: surE.
* Cytidine => CMP. UTP + Cytidine <=> UDP + CMP (R00516). Catalysed by uridine kinase: udk.
* CMP <=> CDP. ATP + CMP <=> ADP + CDP (R00512, EC 2.7.4.25). Catalysed by CMP/dCMP kinase: cmk (MUU74_14130).
* dCMP => dUMP. dCMP + H2O <=> dUMP + Ammonia (R01663, EC 3.5.4.12). Catalysed by dCMP deaminase: MUU74_06380.
* dCMP => Deoxycytidine. dCMP + H2O <=> Deoxycytidine + Orthophosphate (R01664, EC 3.1.3.5). Catalysed by 5'-nucleotidase: MUU74_01395; 5'/3'-nucleotidase: surE.
* Deoxycytidine => dCMP. ATP + Deoxycytidine <=> ADP + dCMP (R01666, EC 2.7.1.74). Catalysed by deoxyadenosine/deoxycytidine kinase: MUU74_11455.
* dCMP <=> dCDP. ATP + dCMP <=> ADP + dCDP (R01665, EC 2.7.4.25). Catalysed by CMP/dCMP kinase: cmk.
* 2'-Deoxy-5-hydroxymethylcytidine-5'-diphosphate => 2'-Deoxy-5-hydroxymethylcytidine-5'-triphosphate. 2'-Deoxy-5-hydroxymethylcytidine-5'-diphosphate + ATP <=> 2'-Deoxy-5-hydroxymethylcytidine-5'-triphosphate + ADP (R00139, EC 2.7.4.6). Catalysed by nucleoside-diphosphate kinase: MUU74_14790.
* Deoxycytidine => Deoxyuridine. Deoxycytidine + H2O <=> Deoxyuridine + Ammonia (R02485, EC 3.5.4.5). Catalysed by cytidine deaminase: cdd (MUU74_09960).
* Cytidine => CMP. GTP + Cytidine <=> GDP + CMP (R00517, EC 2.7.1.48). Catalysed by uridine kinase: udk.
* Cytidine => CMP. dATP + Cytidine <=> dADP + CMP (R01548). Catalysed by uridine kinase: udk.
* Cytidine => Uridine. Cytidine + H2O <=> Uridine + Ammonia (R01878, EC 3.5.4.5). Catalysed by cytidine deaminase: cdd.
* Cytidine => CMP. dGTP + Cytidine <=> dGDP + CMP (R02091). Catalysed by uridine kinase: udk.
* Cytidine => CMP. dCTP + Cytidine <=> dCDP + CMP (R02371). Catalysed by uridine kinase: udk.
* Cytidine => CMP. dUTP + Cytidine <=> dUDP + CMP (R02372). Catalysed by uridine kinase: udk.
* CTP => dCTP. CTP + Formate <=> dCTP + CO2 + H2O (R11636, EC 1.1.98.6). Catalysed by ribonucleoside-triphosphate reductase (formate): nrdD.
* 3'-UMP => Uridine. 3'-UMP + H2O <=> Uridine + Orthophosphate (R01877, EC 3.1.3.6). Catalysed by 5'/3'-nucleotidase: surE.
* 3'-CMP => Cytidine. 3'-CMP + H2O <=> Cytidine + Orthophosphate (R02370, EC 3.1.3.6). Catalysed by 5'/3'-nucleotidase: surE.

Name of this pathway: Pyrimidine metabolism - Chryseobacterium daecheongense
KEGG pathway cdae00240
Class: Metabolism > Nucleotide metabolism

[Modules complete in this genome]
* Pyrimidine ribonucleotide biosynthesis, UMP => UDP/UTP,CDP/CTP (M00052)
* Deoxyribonucleotide biosynthesis, ADP/GDP/CDP/UDP => dATP/dGTP/dCTP/dUTP (M00053)
